Pathway: Ether lipid metabolism - Peterkaempfera podocarpi
KEGG pathway ppod00565
Organism: Peterkaempfera podocarpi (Prokaryotes > Bacteria > Actinomycetota > Peterkaempfera)
Genes are placed on KEGG's reference pathway by orthology. The organism may not use every step.
Only part of this genome's gene assignments is listed here.
Class: Metabolism > Lipid metabolism

## Reactions
* O-1-Alk-1-enyl-2-acyl-sn-glycero-3-phosphoethanolamine => 1-Alkenyl-2-acylglycerol. O-1-Alk-1-enyl-2-acyl-sn-glycero-3-phosphoethanolamine + H2O <=> 1-Alkenyl-2-acylglycerol + Ethanolamine phosphate (R07381, EC 3.1.4.3). Catalysed by phospholipase C: AB0761_27235, AB0761_33760.
